Pseudomonas chlororaphis ATCC 17414
===================================

Carbohydrate-active enzymes of this genome, by CAZy family (locus or protein name [GenBank protein]).
Taxonomy ID: 587753
Lineage: cellular organisms; Bacteria; Pseudomonadati; Pseudomonadota; Gammaproteobacteria; Pseudomonadales; Pseudomonadaceae; Pseudomonas; group; Pseudomonas chlororaphis
Glycoside Hydrolases (GH) in 35 proteins; GlycosylTransferases (GT) in 47 proteins; Polysaccharide Lyases (PL) in 2 proteins; Carbohydrate Esterases (CE) in 5 proteins; Auxiliary Activitys (AA) in 3 proteins; Carbohydrate-Binding Modules (CBM) in 11 proteins

GH3 (2): PUP71_08040 (NagZ) [WDH68079.1]; PUP71_11295 (BglX) [WDH67266.1]
GH13 (4): PUP71_02165 [WDH65532.1]; PUP71_24190 (TreC) [WDH63831.1]; PUP71_02205 [WDH65540.1]; PUP71_02170 (TreS) [WDH65533.1]
GH15 (1): PUP71_27910 [WDH64531.1]
GH17 (1): PUP71_09330 [WDH66888.1]
GH17+GT2 (1): PUP71_12285 [WDH67451.1]
GH18+CBM12 (1): PUP71_07625 [WDH66572.1]
GH19 (2): PUP71_10640 [WDH67144.1]; PUP71_11875 [WDH67376.1]
GH23 (3): PUP71_08115 [WDH66656.1]; PUP71_12710 (MltF) [WDH67534.1]; PUP71_27000 [WDH64365.1]
GH23+CBM50+CBM50 (1): PUP71_01565 [WDH65420.1]
GH39 (1): PUP71_22535 [WDH63530.1]
GH50 (1): PUP71_11620 [WDH67327.1]
GH68 (1): PUP71_23880 [WDH63774.1]
GH73 (1): PUP71_09845 (FlgJ) [WDH66989.1]
GH77 (1): PUP71_02210 (MalQ) [WDH65541.1]
GH102 (1): PUP71_20265 [WDH63101.1]
GH103 (2): PUP71_21830 [WDH63399.1]; PUP71_21795 (MltB) [WDH63392.1]
GH166+CE21 (1): PUP71_03655 [WDH65816.1]
GH186 (2): PUP71_15935 [WDH62276.1]; PUP71_12520 [WDH67498.1]
GHnc (4): PUP71_29845 [WDH64896.1]; PUP71_02665 [WDH65630.1]; PUP71_08845 (MltG) [WDH66796.1]; PUP71_21800 [WDH63393.1]
GT2 (9): PUP71_02805 (ArnC) [WDH65654.1]; PUP71_26855 [WDH64336.1]; PUP71_22555 [WDH68155.1]; PUP71_23970 [WDH63791.1]; PUP71_24320 [WDH63857.1]; PUP71_12920 (Alg8) [WDH68103.1]; PUP71_15930 (MdoH) [WDH62275.1]; PUP71_15630 [WDH62216.1]; PUP71_17050 (PgaC) [WDH62488.1]
GT2+GT2 (2): PUP71_09830 [WDH66986.1]; PUP71_09790 [WDH66979.1]
GT4 (15): PUP71_03630 (PelF) [WDH65811.1]; PUP71_24920 [WDH63971.1]; PUP71_15460 [WDH68052.1]; PUP71_22540 [WDH63531.1]; PUP71_22530 [WDH63529.1]; PUP71_26875 [WDH64340.1]; PUP71_15490 [WDH68058.1]; PUP71_15435 [WDH68047.1]; PUP71_13305 [WDH67649.1]; PUP71_22525 [WDH63528.1]; PUP71_18220 [WDH62712.1]; PUP71_18255 [WDH62719.1]; PUP71_18250 [WDH62718.1]; PUP71_18210 [WDH62710.1]; PUP71_18215 [WDH62711.1]
GT5 (1): PUP71_02220 (GlgA) [WDH65543.1]
GT9 (2): PUP71_15500 (WaaF) [WDH68060.1]; PUP71_15495 (WaaC) [WDH68059.1]
GT19 (1): PUP71_12170 (LpxB) [WDH68098.1]
GT28 (1): PUP71_23635 (MurG) [WDH63728.1]
GT30 (1): PUP71_15375 (WaaA) [WDH68037.1]
GT35 (1): PUP71_16050 [WDH62298.1]
GT51 (4): PUP71_15780 [WDH68121.1]; PUP71_14675 (PbpC) [WDH68114.1]; PUP71_22750 (MrcB) [WDH63570.1]; PUP71_19950 (MtgA) [WDH63040.1]
GT73 (1): PUP71_20845 (fragment) [WDH63214.1]
GT83 (1): PUP71_02790 (ArnT) [WDH65652.1]
GT104 (1): PUP71_27115 (EarP) [WDH64386.1]
GT119 (2): PUP71_21790 (RodA) [WDH68149.1]; PUP71_23630 (FtsW) [WDH68167.1]
GT121 (1): PUP71_15425 [WDH68046.1]
GTnc (3): PUP71_15445 [WDH68049.1]; PUP71_04715 [WDH66019.1]; PUP71_09770 (PseG) [WDH66975.1]
PL5 (1): PUP71_12950 [WDH67580.1]
PL7 (1): PUP71_20325 [WDH63113.1]
CE4 (1): PUP71_26550 (PuuE) [WDH64278.1]
CE4+GH153 (1): PUP71_17055 (PgaB) [WDH62489.1]
CE9 (1): PUP71_12680 (NagA) [WDH67528.1]
CE11 (1): PUP71_23665 (LpxC) [WDH63734.1]
AA10 (2): PUP71_04595 [WDH65997.1]; PUP71_07630 [WDH66573.1]
AA10+CBM73 (1): PUP71_23205 (GbpA) [WDH63652.1]
CBM48+GH13 (3): PUP71_02215 (TreZ) [WDH65542.1]; PUP71_02195 (GlgX) [WDH65538.1]; PUP71_02175 (GlgB) [WDH65534.1]
CBM50 (5): PUP71_15240 [WDH68117.1]; PUP71_02640 [WDH65625.1]; PUP71_12085 [WDH67417.1]; PUP71_16445 (LysM) [WDH62373.1]; PUP71_17860 [WDH62644.1]